A KEGG organism pathway
Organism: Aerococcus urinae (Prokaryotes > Bacteria > Bacilli > Aerococcus)
The steps and any description are KEGG's general ones. This genome's genes are matched to them by orthology.
Only part of this genome's gene assignments is listed here.

Reactions
  di-trans,poly-cis-Undecaprenyl diphosphate => di-trans,poly-cis-Undecaprenyl phosphate. di-trans,poly-cis-Undecaprenyl diphosphate + H2O <=> di-trans,poly-cis-Undecaprenyl phosphate + Orthophosphate (R05627, EC 3.6.1.27). Catalysed by undecaprenyl-diphosphatase: AWM73_03625.
  UDP-N-acetyl-alpha-D-glucosamine => UDP-2-acetamido-4-dehydro-2,6-dideoxyglucose. UDP-N-acetyl-alpha-D-glucosamine <=> UDP-2-acetamido-4-dehydro-2,6-dideoxyglucose + H2O (R10266, EC 4.2.1.135). Catalysed by UDP-N-acetylglucosamine 4,6-dehydratase: AWM73_05410.
  UDP-D-glucose + 1,2-Diacyl-sn-glycerol => alpha-Glc-DAG. UDP-D-glucose + 1,2-Diacyl-sn-glycerol <=> UDP + alpha-Glc-DAG (R12902, EC 2.4.1.337). Catalysed by 1,2-diacylglycerol 3-alpha-glucosyltransferase: AWM73_02725.
  UDP-D-galactose + alpha-Glc-DAG => GalGlc-DAG. UDP-D-galactose + alpha-Glc-DAG <=> UDP + GalGlc-DAG (R12903, EC 2.4.1.-). Catalysed by 1,2-diacylglycerol-3-alpha-glucose alpha-1,2-galactosyltransferase: AWM73_08525.

Name of this pathway: Teichoic acid biosynthesis - Aerococcus urinae
KEGG pathway aun00552
Class: Metabolism > Glycan biosynthesis and metabolism

Teichoic acids (TAs) are a class of cell surface glycopolymers found in the cell wall of Gram-positive bacteria. They are anionic polymers consisting of glycerol phosphate (GroP) or ribitol phosphate (RboP) repeat units linked by phosphodiester bonds. There are two types of teichoic acids: wall teichoic acid (WTA), which is attached to peptidoglycan by a disaccharide linkage unit, and lipoteichoic acid (LTA), which is attached to the plasma membrane by the Glc-DAG anchor. The repat units of both WTA and LTA may further be modified by glycosyl residues and/or D-alanine esters, generating structural variations.
